Organism: Rattus norvegicus (translated from human by orthology)

Regulation collected from pathway and interaction resources:
- Ube3c inhibits [this gene product] [HPRD, SIGNOR; PMID 12692129]
- Foxp3 regulates transcription of [this gene product] [HTRIdb; PMID 20554955]

Target: A6IKZ5
Identifier: A6IKZ5